A KEGG organism pathway
Organism: Superficieibacter sp. HKU1 (Prokaryotes > Bacteria > Enterobacteria > Superficieibacter)
The steps and any description are KEGG's general ones. This genome's genes are matched to them by orthology.

Genes
- fliE (P0H77_13360): flagellar hook-basal body complex protein FliE [K02408]
- fliF (P0H77_13365): flagellar basal-body MS-ring/collar protein FliF [K02409]
- fliG (P0H77_13370): flagellar motor switch protein FliG [K02410]
- fliH (P0H77_13375): flagellar assembly protein FliH [K02411]
- fliI (P0H77_13380): flagellar protein export ATPase FliI [K02412; EC 7.4.2.8]
- fliJ (P0H77_13385): flagellar export protein FliJ [K02413]
- P0H77_13390: flagellar hook-length control protein FliK [K02414]
- fliL (P0H77_13395): flagellar basal body-associated protein FliL [K02415]
- fliM (P0H77_13400): flagellar motor switch protein FliM [K02416]
- fliN (P0H77_13405): flagellar motor switch protein FliN [K02417]
- fliO (P0H77_13410): flagellar biosynthetic protein FliO [K02418]
- fliP (P0H77_13415): flagellar type III secretion system pore protein FliP [K02419]
- fliQ (P0H77_13420): flagellar biosynthesis protein FliQ [K02420]
- fliR (P0H77_13425): flagellar biosynthetic protein FliR [K02421]
- P0H77_13015: flagellar protein FlhE [K03516]
- flhA (P0H77_13020): flagellar biosynthesis protein FlhA [K02400]
- flhB (P0H77_13025): flagellar biosynthesis protein FlhB [K02401]
- flgA (P0H77_09355): flagellar basal body P-ring formation chaperone FlgA [K02386]
- flgB (P0H77_09360): flagellar basal body rod protein FlgB [K02387]
- flgC (P0H77_09365): flagellar basal body rod protein FlgC [K02388]
- flgD (P0H77_09370): flagellar hook assembly protein FlgD [K02389]
- flgE (P0H77_09375): flagellar hook protein FlgE [K02390]
- P0H77_09380: flagellar basal body rod protein FlgF [K02391]
- flgG (P0H77_09385): flagellar basal-body rod protein FlgG [K02392]
- P0H77_09390: flagellar basal body L-ring protein FlgH [K02393]
- P0H77_09395: flagellar basal body P-ring protein FlgI [K02394]
- flgJ (P0H77_09400): flagellar assembly peptidoglycan hydrolase FlgJ [K02395]
- flgK (P0H77_09405): flagellar hook-associated protein FlgK [K02396]
- flgL (P0H77_09410): flagellar hook-associated protein FlgL [K02397]
- P0H77_13310: flagellin [K02406]
- fliD (P0H77_13315): flagellar filament capping protein FliD [K02407]
- fliS (P0H77_13320): flagellar export chaperone FliS [K02422]
- fliT (P0H77_13325): flagella biosynthesis regulatory protein FliT [K02423]
- motA (P0H77_13100): flagellar motor stator protein MotA [K02556]
- motB (P0H77_13095): flagellar motor protein MotB [K02557]
- flgM (P0H77_09350): flagellar biosynthesis anti-sigma factor FlgM [K02398]
- flgN (P0H77_09345): flagella biosynthesis chaperone FlgN [K02399]
- tcyJ (P0H77_13295): cystine ABC transporter substrate-binding protein [K02424]
- fliZ (P0H77_13300): flagella biosynthesis regulatory protein FliZ [K02425]
- rpoD (P0H77_19260): RNA polymerase sigma factor RpoD [K03086]
- flhD (P0H77_13110): flagellar transcriptional regulator FlhD [K02403]
- flhC (P0H77_13105): flagellar transcriptional regulator FlhC [K02402]
- rpoN (P0H77_20260): RNA polymerase factor sigma-54 [K03092]
- P0H77_13305: RNA polymerase sigma factor FliA [K02405]

Name of this pathway: Flagellar assembly - Superficieibacter sp. HKU1
KEGG pathway supe02040
Class: Cellular Processes > Cell motility
